EMBL GEMs Micromonospora pattaloongensis DSM 45245: Pyrimidine metabolism
Organism: Micromonospora pattaloongensis DSM 45245
3 reactions and 3 genes.
The model file names no subsystems; reactions are grouped by the subsystem or pathway that their identifiers have in BiGG, VMH, KEGG or MetaCyc, so a group may be only a fragment of its pathway.

- CTP + H+ + H2O => Ammonium + UTP in the cytosol. DCTP deaminase (EC 3.5.4.13), encoded by WP_091552619.1.
- Cytidine + ITP => CMP + H+ + IDP in the cytosol. ITP:cytidine 5'-phosphotransferase (EC 2.7.1.48), encoded by WP_091550384.1.
- ITP + Uridine => H+ + IDP + UMP in the cytosol. Uridine kinase (ITP:Uridine) (EC 2.7.1.48), encoded by WP_091550384.1 or WP_091553648.1.

Genes: WP_091552619.1, WP_091550384.1, WP_091553648.1